Tetrahydrofolate interconversion in Novosphingobium resinovorum

Class: One-carbon metabolism. Proteins placed by automatic annotation (unreviewed entries).

Member: glycine hydroxymethyltransferase (EC 2.1.2.1); D-alanine 2-hydroxymethyltransferase (EC 2.1.2.7). Genes: glyA (BES08_03480, A0A1D8A1B7)
  (6R)-5,10-methylene-5,6,7,8-tetrahydrofolate + glycine + H2O = (6S)-5,6,7,8-tetrahydrofolate + L-serine [RHEA:15481]
  (6R)-5,10-methylene-5,6,7,8-tetrahydrofolate + D-alanine + H2O = 2-methylserine + (6S)-5,6,7,8-tetrahydrofolate [RHEA:10064]
Member: methylenetetrahydrofolate reductase (NADH) (EC 1.5.1.54); methylenetetrahydrofolate reductase [NAD(P)H] (EC 1.5.1.20). Genes: BES08_11255 (A0A1D8A990)
  (6S)-5-methyl-5,6,7,8-tetrahydrofolate + NAD(+) = (6R)-5,10-methylene-5,6,7,8-tetrahydrofolate + NADH + H(+) [RHEA:19821]
Member: methylenetetrahydrofolate dehydrogenase (NADP(+)) (EC 1.5.1.5); methenyltetrahydrofolate cyclohydrolase (EC 3.5.4.9). Genes: folD (BES08_17350, A0A031JMF0)
  (6R)-5,10-methylene-5,6,7,8-tetrahydrofolate + NADP(+) = (6R)-5,10-methenyltetrahydrofolate + NADPH [RHEA:22812]
  (6R)-5,10-methenyltetrahydrofolate + H2O = (6R)-10-formyltetrahydrofolate + H(+) [RHEA:23700]
